Organism: Acer truncatum
Source: MapMan bin assignment (PLAZA 5.0)

Granule initiation (4):
Atru.chr11.1865, Atru.chr7.2443, Atru.chr1.3266, Atru.chr8.1789

Biosynthesis (20):
Atru.chr5.3049, Atru.chr3.1124, Atru.chr8.178, Atru.chr1.1860, Atru.chr4.2529, Atru.chr10.2232, Atru.chr3.1133, Atru.chr13.1040, Atru.chr5.825, Atru.chr7.979, Atru.chr5.1362, Atru.chr13.434, Atru.chr8.1612, Atru.chr9.1862, Atru.chr13.139, Atru.chr10.1352, Atru.chr5.765, Atru.chr12.2222, Atru.chr6.3447, Atru.chr1.1862

Degradation (22):
Atru.chr12.923, Atru.chr13.1115, Atru.chr3.4064, Atru.chr4.1867, Atru.chr6.3128, Atru.chr11.1673, Atru.chr4.2752, Atru.chr1.1378, Atru.chr13.974, Atru.chr13.150, Atru.chr11.1675, Atru.chr8.407, Atru.chr6.2309, Atru.chr12.885, Atru.chr12.1818, Atru.chr11.1844, Atru.chr11.2087, Atru.chr9.1148, Atru.chr13.188, Atru.chr1.1655, Atru.chr4.351, Atru.chr3.1828

MapMan bin: Carbohydrate metabolism > starch metabolism
Identifier: 3.2
Parent bin: Carbohydrate metabolism
Child terms with annotated genes: Carbohydrate metabolism > starch metabolism > granule initiation (4); Carbohydrate metabolism > starch metabolism > biosynthesis (20); Carbohydrate metabolism > starch metabolism > degradation (22)
